# Cell cycle organisation > mitosis and meiosis > sister chromatid separation > cohesin dissociation > centromeric cohesion protection factor (SGO)

Organism: Oryza brachyantha
Source: MapMan bin assignment (PLAZA 5.0)

Genes assigned to this bin (2):
- OB10G19550
- OB02G42870

Identifier: 13.3.4.4.2
Parent bin: Cell cycle organisation > mitosis and meiosis > sister chromatid separation > cohesin dissociation
